KBase model GCF_000211855.2: Biotin metabolism
Organism: Lacinutrix sp. 5H-3-7-4
3 reactions and 4 genes.
The model file names no subsystems; reactions are grouped by the subsystem or pathway that their identifiers have in BiGG, VMH, KEGG or MetaCyc, so a group may be only a fragment of its pathway.

1. 6-Carboxyhexanoyl-CoA:L-alanine C-carboxyhexanoyltransferase (decarboxylating) (rxn02297_c0), EC 2.3.1.47
   L-Alanine + H+ + Pimeloyl-CoA => CoA + CO2 + 8-Amino-7-oxononanoate  (cytosol)
   Genes: LACAL_RS04235 and LACAL_RS04995

2. S-Adenosyl-L-methionine:8-amino-7-oxononanoate aminotransferase (rxn02312_c0), EC 2.6.1.62
   S-Adenosyl-L-methionine + 8-Amino-7-oxononanoate <=> 7-8-Diaminononanoate + S-Adenosyl-4-methylthio-2-oxobutanoate  (cytosol)
   Genes: LACAL_RS04250

3. 7,8-Diaminononanoate:carbon-dioxide cyclo-ligase (rxn02277_c0), EC 6.3.3.3
   ATP + CO2 + 7-8-Diaminononanoate => ADP + Phosphate + 3 H+ + Dethiobiotin  (cytosol)
   Genes: LACAL_RS04245